Pathway: Peptidoglycan biosynthesis - Brevibacillus laterosporus
KEGG pathway blr00550
Organism: Brevibacillus laterosporus (Prokaryotes > Bacteria > Bacilli > Brevibacillus)
Genes are placed on KEGG's reference pathway by orthology. The organism may not use every step.
Class: Metabolism > Glycan biosynthesis and metabolism

[Reactions]
- UDP-N-acetyl-alpha-D-glucosamine => UDP-N-acetyl-3-(1-carboxyvinyl)-D-glucosamine. Phosphoenolpyruvate + UDP-N-acetyl-alpha-D-glucosamine <=> UDP-N-acetyl-3-(1-carboxyvinyl)-D-glucosamine + Orthophosphate (R00660, EC 2.5.1.7). Catalysed by UDP-N-acetylglucosamine 1-carboxyvinyltransferase: BRLA_c034870, BRLA_c044150, BRLA_c044610.
- UDP-N-acetyl-3-(1-carboxyvinyl)-D-glucosamine => UDP-N-acetylmuramate. UDP-N-acetylmuramate + NAD+ <=> UDP-N-acetyl-3-(1-carboxyvinyl)-D-glucosamine + NADH + H+ (R03191, EC 1.3.1.98). Catalysed by UDP-N-acetylmuramate dehydrogenase: BRLA_c034880.
- UDP-N-acetylmuramate => UDP-N-acetylmuramoyl-L-alanine. ATP + UDP-N-acetylmuramate + L-Alanine <=> ADP + Orthophosphate + UDP-N-acetylmuramoyl-L-alanine (R03193, EC 6.3.2.8). Catalysed by UDP-N-acetylmuramate--alanine ligase: BRLA_c012370.
- UDP-N-acetylmuramoyl-L-alanine => UDP-N-acetylmuramoyl-L-alanyl-D-glutamate. ATP + UDP-N-acetylmuramoyl-L-alanine + D-Glutamate <=> ADP + Orthophosphate + UDP-N-acetylmuramoyl-L-alanyl-D-glutamate (R02783, EC 6.3.2.9). Catalysed by UDP-N-acetylmuramoylalanine--D-glutamate ligase: BRLA_c034910.
- UDP-N-acetylmuramoyl-L-alanyl-gamma-D-glutamyl-L-lysine + D-Alanyl-D-alanine => UDPMurNAc(oyl-L-Ala-D-gamma-Glu-L-Lys-D-Ala-D-Ala). ATP + UDP-N-acetylmuramoyl-L-alanyl-gamma-D-glutamyl-L-lysine + D-Alanyl-D-alanine <=> ADP + Orthophosphate + UDPMurNAc(oyl-L-Ala-D-gamma-Glu-L-Lys-D-Ala-D-Ala) (R04573, EC 6.3.2.10). Catalysed by UDP-N-acetylmuramoyl-tripeptide--D-alanyl-D-alanine ligase: BRLA_c014080.
- UDPMurNAc(oyl-L-Ala-D-gamma-Glu-L-Lys-D-Ala-D-Ala) + di-trans,poly-cis-Undecaprenyl phosphate => MurAc(oyl-L-Ala-D-gamma-Glu-L-Lys-D-Ala-D-Ala)-diphospho-undecaprenol. UDPMurNAc(oyl-L-Ala-D-gamma-Glu-L-Lys-D-Ala-D-Ala) + di-trans,poly-cis-Undecaprenyl phosphate <=> UMP + MurAc(oyl-L-Ala-D-gamma-Glu-L-Lys-D-Ala-D-Ala)-diphospho-undecaprenol (R05629, EC 2.7.8.13). Catalysed by phospho-N-acetylmuramoyl-pentapeptide-transferase: BRLA_c034920.
- MurAc(oyl-L-Ala-D-gamma-Glu-L-Lys-D-Ala-D-Ala)-diphospho-undecaprenol => Undecaprenyl-diphospho-N-acetylmuramoyl-(N-acetylglucosamine)-L-alanyl-gamma-D-glutamyl-L-lysyl-D-alanyl-D-alanine. MurAc(oyl-L-Ala-D-gamma-Glu-L-Lys-D-Ala-D-Ala)-diphospho-undecaprenol + UDP-N-acetyl-alpha-D-glucosamine <=> Undecaprenyl-diphospho-N-acetylmuramoyl-(N-acetylglucosamine)-L-alanyl-gamma-D-glutamyl-L-lysyl-D-alanyl-D-alanine + UDP (R05662, EC 2.4.1.227). Catalysed by UDP-N-acetylglucosamine--N-acetylmuramyl-(pentapeptide) pyrophosphoryl-undecaprenol N-acetylglucosamine transferase: BRLA_c034890.
- UDP-N-acetylmuramoyl-L-alanyl-D-glutamate => UDP-N-acetylmuramoyl-L-alanyl-gamma-D-glutamyl-meso-2,6-diaminopimelate. ATP + UDP-N-acetylmuramoyl-L-alanyl-D-glutamate + meso-2,6-Diaminoheptanedioate <=> ADP + Orthophosphate + UDP-N-acetylmuramoyl-L-alanyl-gamma-D-glutamyl-meso-2,6-diaminopimelate (R02788, EC 6.3.2.13). Catalysed by UDP-N-acetylmuramoyl-L-alanyl-D-glutamate--2,6-diaminopimelate ligase: BRLA_c034930.
- UDP-N-acetylmuramoyl-L-alanyl-gamma-D-glutamyl-meso-2,6-diaminopimelate + D-Alanyl-D-alanine => UDP-N-acetylmuramoyl-L-alanyl-D-glutamyl-6-carboxy-L-lysyl-D-alanyl-D-alanine. ATP + UDP-N-acetylmuramoyl-L-alanyl-gamma-D-glutamyl-meso-2,6-diaminopimelate + D-Alanyl-D-alanine <=> ADP + Orthophosphate + UDP-N-acetylmuramoyl-L-alanyl-D-glutamyl-6-carboxy-L-lysyl-D-alanyl-D-alanine (R04617, EC 6.3.2.10). Catalysed by UDP-N-acetylmuramoyl-tripeptide--D-alanyl-D-alanine ligase: BRLA_c014080.
- UDP-N-acetylmuramoyl-L-alanyl-D-glutamyl-6-carboxy-L-lysyl-D-alanyl-D-alanine + di-trans,poly-cis-Undecaprenyl phosphate => Undecaprenyl-diphospho-N-acetylmuramoyl-L-alanyl-D-glutamyl-meso-2,6-diaminopimeloyl-D-alanyl-D-alanine. UDP-N-acetylmuramoyl-L-alanyl-D-glutamyl-6-carboxy-L-lysyl-D-alanyl-D-alanine + di-trans,poly-cis-Undecaprenyl phosphate <=> UMP + Undecaprenyl-diphospho-N-acetylmuramoyl-L-alanyl-D-glutamyl-meso-2,6-diaminopimeloyl-D-alanyl-D-alanine (R05630, EC 2.7.8.13). Catalysed by phospho-N-acetylmuramoyl-pentapeptide-transferase: BRLA_c034920.
- Undecaprenyl-diphospho-N-acetylmuramoyl-L-alanyl-D-glutamyl-meso-2,6-diaminopimeloyl-D-alanyl-D-alanine => Undecaprenyl-diphospho-N-acetylmuramoyl-(N-acetylglucosamine)-L-alanyl-D-glutamyl-meso-2,6-diaminopimeloyl-D-alanyl-D-alanine. Undecaprenyl-diphospho-N-acetylmuramoyl-L-alanyl-D-glutamyl-meso-2,6-diaminopimeloyl-D-alanyl-D-alanine + UDP-N-acetyl-alpha-D-glucosamine <=> Undecaprenyl-diphospho-N-acetylmuramoyl-(N-acetylglucosamine)-L-alanyl-D-glutamyl-meso-2,6-diaminopimeloyl-D-alanyl-D-alanine + UDP (R05032, EC 2.4.1.227). Catalysed by UDP-N-acetylglucosamine--N-acetylmuramyl-(pentapeptide) pyrophosphoryl-undecaprenol N-acetylglucosamine transferase: BRLA_c034890.
- UDP-N-acetyl-3-(1-carboxyvinyl)-D-glucosamine => UDP-N-acetylmuramate. UDP-N-acetylmuramate + NADP+ <=> UDP-N-acetyl-3-(1-carboxyvinyl)-D-glucosamine + NADPH + H+ (R03192, EC 1.3.1.98). Catalysed by UDP-N-acetylmuramate dehydrogenase: BRLA_c034880.
- D-Alanine <=> D-Alanyl-D-alanine. ATP + 2 D-Alanine <=> ADP + Orthophosphate + D-Alanyl-D-alanine (R01150, EC 6.3.2.4). Catalysed by D-alanine-D-alanine ligase: BRLA_c014060.
- di-trans,poly-cis-Undecaprenol => di-trans,poly-cis-Undecaprenyl phosphate. ATP + di-trans,poly-cis-Undecaprenol <=> ADP + di-trans,poly-cis-Undecaprenyl phosphate (R05626, EC 2.7.1.66). Catalysed by undecaprenol kinase: BRLA_c014200.
- trans,trans-Farnesyl diphosphate => di-trans,poly-cis-Undecaprenyl diphosphate. trans,trans-Farnesyl diphosphate + 8 Isopentenyl diphosphate <=> di-trans,poly-cis-Undecaprenyl diphosphate + 8 Diphosphate (R06447, EC 2.5.1.31). Catalysed by undecaprenyl diphosphate synthase: BRLA_c032680.
- di-trans,poly-cis-Undecaprenyl diphosphate => di-trans,poly-cis-Undecaprenyl phosphate. di-trans,poly-cis-Undecaprenyl diphosphate + H2O <=> di-trans,poly-cis-Undecaprenyl phosphate + Orthophosphate (R05627, EC 3.6.1.27). Catalysed by undecaprenyl-diphosphatase: BRLA_c006740; undecaprenyl-diphosphatase: bcrC (BRLA_c009810), ybjG (BRLA_c038110).

[Other genes on the map]
- pbpF_2 (BRLA_c039540): penicillin-binding protein F [K12555; EC 2.4.99.28, 3.4.16.4]
- pbpG (BRLA_c044810): penicillin-binding protein 2D [K21464; EC 2.4.99.28, 3.4.16.4]
- ftsW_1 (BRLA_c015790): cell division protein FtsW [K03588; EC 2.4.99.28]
- ftsW_2 (BRLA_c034900): cell division protein FtsW [K03588; EC 2.4.99.28]
- mrdB (BRLA_c012490): rod shape-determining protein [K05837; EC 2.4.99.28]
- rodA (BRLA_c016250): Rod shape-determining protein RodA [K05837; EC 2.4.99.28]
- pbpH_1 (BRLA_c003160): penicillin-binding protein H [K05515; EC 3.4.16.4]
- pbpB (BRLA_c034950): penicillin-binding protein B [K08724]
- spoVD (BRLA_c034940): sporulation-specific penicillin-binding protein [K08384]
- penA (BRLA_c012460): penicillin-binding protein 2B [K21465]
- pbpH_2 (BRLA_c030630): penicillin-binding protein H [K21465]
- BRLA_c000280: D-alanyl-D-alanine carboxypeptidase DacA precursor [K07258; EC 3.4.16.4]
- BRLA_c017530: D-alanyl-D-alanine carboxypeptidase DacF precursor [K07258; EC 3.4.16.4]
- BRLA_c018410: D-alanyl-D-alanine carboxypeptidase DacB precursor [K07258; EC 3.4.16.4]
- BRLA_c021830: D-alanyl-D-alanine carboxypeptidase DacB precursor [K07258; EC 3.4.16.4]
- BRLA_c027490: D-alanyl-D-alanine carboxypeptidase precursor [K07259; EC 3.4.16.4, 3.4.21.-]
- BRLA_c023540: D-alanyl-D-alanine carboxypeptidase [K07260; EC 3.4.17.14]
- BRLA_c025990: D-alanyl-D-alanine carboxypeptidase [K07260; EC 3.4.17.14]
- BRLA_c030580: D-alanyl-D-alanine carboxypeptidase [K07260; EC 3.4.17.14]
- pbpF_1 (BRLA_c007000): penicillin-binding protein F [K04478; EC 2.4.99.28]
- pbpD (BRLA_c039030): penicillin-binding protein 4 precursor [K03693]
